Protein homeostasis > ubiquitin-proteasome system > ubiquitin-fold protein deconjugation > ubiquitin deconjugation > UBP deubiquitinase activities > deubiquitinase (UBP1-2)
Trochodendron aralioides, MapMan bin assignment (PLAZA 5.0)

Identifier: 19.2.3.1.1.1
Parent bin: Protein homeostasis > ubiquitin-proteasome system > ubiquitin-fold protein deconjugation > ubiquitin deconjugation > UBP deubiquitinase activities

Genes assigned to this bin (4):
TAR362G1186, TAR365G1117, TAR633G1099, TAR636G0234
